Organism: Solanum lycopersicum
Source: MapMan bin assignment (PLAZA 5.0)

Regulatory factor (4):
LOC101250613 LOC101249339 LOC101264938 LOC101254244

MapMan bin: Chromatin organisation > chromatin structure > structure modulation
Identifier: 12.1.4
Parent bin: Chromatin organisation > chromatin structure
Child terms with annotated genes: Chromatin organisation > chromatin structure > structure modulation > regulatory factor (DEK) (4)
